One subsystem of EMBL GEMs Clostridium merdae Marseille P2953, a genome-scale metabolic model of Clostridium merdae Marseille P2953: 8 reactions and 5 genes.
The model file names no subsystems; reactions are grouped by the subsystem or pathway that their identifiers have in BiGG, VMH, KEGG or MetaCyc, so a group may be only a fragment of its pathway.

- Acetyl-CoA + H2O + 2,3,4,5-Tetrahydrodipicolinate → CoA + N Acetyl L 2 amino 6 oxopimelate in the cytosol. Tetrahydrodipicolinate acetyltransferase (EC 2.3.1.-, 2.3.1.89), encoded by WP_085834367.1.
- L-Glutamate + N Acetyl L 2 amino 6 oxopimelate → 2-Oxoglutarate + N6 Acetyl LL 2 6 diaminopimelate in the cytosol. Acetyl L L diaminopimelate aminotransferase, no gene assigned.
- H2O + N6 Acetyl LL 2 6 diaminopimelate ⇌ LL-2,6-Diaminoheptanedioate + Acetate in the cytosol. N6 acetyl LL 2 6 diaminoheptanedioate amidohydrolase, no gene assigned.
- (R)-2,3-Dihydroxy-3-methylpentanoate → H2O + R 2 Oxo 3 methylpentanoate in the cytosol. Dihydroxy acid dehydratase  2 3 dihydroxy 3 methylpentanoate, encoded by WP_085832647.1.
- H2O + L-Isoleucine + NAD+ ⇌ H+ + NADH + Ammonium + R 2 Oxo 3 methylpentanoate in the cytosol. Isoleucine dehydrogenase (EC 1.4.1.20, 1.4.1.9), no gene assigned.
- H2O + 4-Imidazolone-5-propanoate → N-Formimidoyl-L-glutamate in the cytosol. Imidazolonepropionase (EC 3.5.2, 3.5.2.7), encoded by WP_085833063.1.
- Carbamoyl phosphate + L Ornithine ⇌ L-Citrulline + H+ + Phosphate in the cytosol. Ornithine carbamoyltransferase (EC 2.1.3.3), encoded by WP_085832690.1.
- L-Cysteine + H2O → H+ + Hydrogen sulfide + Ammonium + Pyruvate in the cytosol. Tryptophanase  L cysteine (EC 4.4.1.1, 4.4.1.28, 4.4.1.8), encoded by WP_085831915.1.

Genes: WP_085834367.1, WP_085832647.1, WP_085833063.1, WP_085832690.1, WP_085831915.1

Subsystem: Amino acids and related molecules